Mureine biosynthesis in Herminiimonas arsenicoxydans

Genome GCA_000026125.1 (Betaproteobacteria); 11 of 11 orthologous groups present.

- MurA, UDP-N-acetylglucosamine enolpyruvyl transferase (COG0766; EC 2.5.1.7): HEAR3071 (CAL63180.1, 416 aa)
  phosphoenolpyruvate + UDP-N-acetyl-alpha-D-glucosamine = UDP-N-acetyl-3-O-(1-carboxyvinyl)-alpha-D-glucosamine + phosphate
- MurB, UDP-N-acetylmuramate dehydrogenase (COG0812; 1.3.1.98): HEAR0866 (CAL61053.2, 342 aa)
  UDP-N-acetyl-alpha-D-muramate + NADP(+) = UDP-N-acetyl-3-O-(1-carboxyvinyl)-alpha-D-glucosamine + NADPH + H(+)
- MurC, UDP-N-acetylmuramate-alanine ligase (COG0773; EC 6.3.2.8): HEAR2758 (CAL62875.1, 459 aa), HEAR2810 (CAL62924.1, 469 aa)
  UDP-N-acetyl-alpha-D-muramate + L-alanine + ATP = UDP-N-acetyl-alpha-D-muramoyl-L-alanine + ADP + phosphate + H(+)
- MurD, UDP-N-acetylmuramoylalanine-D-glutamate ligase (COG0771; EC 6.3.2.9): HEAR2813 (CAL62927.1, 498 aa)
  UDP-N-acetyl-alpha-D-muramoyl-L-alanine + D-glutamate + ATP = UDP-N-acetyl-alpha-D-muramoyl-L-alanyl-D-glutamate + ADP + phosphate + H(+)
- MurE, UDP-N-acetylmuramyl tripeptide synthase (COG0769; EC 6.3.2.13): HEAR2816 (CAL62930.1, 508 aa), HEAR3322 (CAL63428.1, 722 aa), HEAR3323 (CAL63429.1, 856 aa)
  UDP-N-acetyl-alpha-D-muramoyl-L-alanyl-D-glutamate + meso-2,6-diaminopimelate + ATP = UDP-N-acetyl-alpha-D-muramoyl-L-alanyl-gamma-D-glutamyl-meso-2,6-diaminopimelate + ADP + phosphate + H(+)
- MurF, UDP-N-acetylmuramyl pentapeptide synthase (COG0770; EC 6.3.2.10): HEAR2815 (CAL62929.2, 455 aa)
  UDP-N-acetyl-alpha-D-muramoyl-L-alanyl-gamma-D-glutamyl-L-lysine + D-alanyl-D-alanine + ATP = UDP-N-acetyl-alpha-D-muramoyl-L-alanyl-gamma-D-glutamyl-L-lysyl-D-alanyl-D-alanine + ADP + phosphate + H(+)
- Rfe, UDP-N-acetylmuramyl pentapeptide phosphotransferase/UDP-N-acetylglucosamine-1-phosphate transferase (COG0472; EC 2.7.8.13): HEAR2814 (CAL62928.1, 389 aa)
  UDP-N-acetyl-alpha-D-muramoyl-L-alanyl-gamma-D-glutamyl-L-lysyl-D-alanyl-D-alanine + di-trans,octa-cis-undecaprenyl phosphate = Mur2Ac(oyl-L-Ala-gamma-D-Glu-L-Lys-D-Ala-D-Ala)-di-trans,octa-cis-undecaprenyl diphosphate + UMP
- MurG, UDP-N-acetylglucosamine:LPS N-acetylglucosamine transferase (COG0707; EC 2.4.1.227): HEAR2811 (CAL62925.1, 358 aa)
  Mur2Ac(oyl-L-Ala-gamma-D-Glu-L-Lys-D-Ala-D-Ala)-di-trans,octa-cis-undecaprenyl diphosphate + UDP-N-acetyl-alpha-D-glucosamine = beta-D-GlcNAc-(1->4)-Mur2Ac(oyl-L-Ala-gamma-D-Glu-L-Lys-D-Ala-D-Ala)-di-trans,octa-cis-undecaprenyl diphosphate + UDP + H(+)
- MurI, Glutamate racemase (COG0796; EC 5.1.1.3): HEAR0918 (CAL61102.1, 284 aa)
  L-glutamate = D-glutamate
- DdlA, D-alanine-D-alanine ligase (COG1181; EC 6.3.2.4): HEAR2809 (CAL62923.1, 334 aa), HEAR3322 (CAL63428.1, 722 aa), HEAR3323 (CAL63429.1, 856 aa)
  2 D-alanine + ATP = D-alanyl-D-alanine + ADP + phosphate + H(+)
- Alr, Alanine racemase (COG0787; EC 5.1.1.1): HEAR1759 (CAL61915.1, 348 aa)
  L-alanine = D-alanine
